Pyruvate fermentation in Verrucosispora sioxanthis

Class: Fermentation. Proteins placed by automatic annotation (unreviewed entries).

Sub-pathway: formate from pyruvate
Step 1 of 1: formate C-acetyltransferase (EC 2.3.1.54). Genes: pflB (ENC19_22405, A0A6M1LAD5)
  formate + acetyl-CoA = pyruvate + CoA [RHEA:11844]
